Glycosylphosphatidylinositol (GPI)-anchor biosynthesis - Gymnodraco acuticeps
KEGG pathway gacu00563
Organism: Gymnodraco acuticeps (Eukaryotes > Animals > Fishes > other Teleostei)
The steps and any description are KEGG's general ones. This genome's genes are matched to them by orthology.
Class: Metabolism > Glycan biosynthesis and metabolism

## GPI-anchor remodeling (module M00983, complete in this genome)
1. C22970 => C22971. C22970 + H2O <=> C22971 + Hexadecanoic acid (R13398, EC 3.-.-.-). Catalysed by GPI inositol-deacylase: pgap1 (117536980).
2. C22971 => C22963. C22971 + H2O <=> C22963 + Ethanolamine phosphate (R13399, EC 3.1.-.-). Catalysed by ethanolamine phosphate phosphodiesterase: mppe1 (117540863).
3. C22963 => C22964. C22963 + H2O <=> C22964 + Unsaturated fatty acid (R13394, EC 3.1.1.-). Catalysed by post-GPI attachment to proteins factor 3: pgap3 (117545017).
4. C22964 => C22965. C22964 + Stearoyl-CoA <=> C22965 + CoA (R13396, EC 2.3.1.-). Catalysed by post-GPI attachment to proteins factor 2: pgap2 (117540490).

## GPI-anchor biosynthesis, core oligosaccharide (module M00065, partly present)
1. 1-Phosphatidyl-D-myo-inositol => (GlcNAc)1 (Ino-P)1. UDP-N-acetyl-D-glucosamine + 1-Phosphatidyl-D-myo-inositol <=> UDP + G00143 (R05916, EC 2.4.1.198). Catalysed by phosphatidylinositol N-acetylglucosaminyltransferase subunit A: piga (117556789); phosphatidylinositol N-acetylglucosaminyltransferase subunit H: pigh (117554219); phosphatidylinositol N-acetylglucosaminyltransferase subunit C: pigc (117555141); phosphatidylinositol N-acetylglucosaminyltransferase subunit Q: pigq (117557167); phosphatidylinositol N-acetylglucosaminyltransferase subunit P: pigp (117544964); dolichol phosphate-mannose biosynthesis regulatory protein: dpm2 (117547303).
2. (GlcNAc)1 (Ino-P)1 => (GlcN)1 (Ino-P)1. G00143 + H2O <=> G00144 + Acetate (R05917, EC 3.5.1.89). Catalysed by N-acetylglucosaminylphosphatidylinositol deacetylase: pigl (117557265).
3. (GlcN)1 (Ino-P)1 => (GlcN)1 (Ino(acyl)-P)1. Reaction R05918. No gene is listed for this step.
4. (GlcN)1 (Ino(acyl)-P)1 => (GlcN)1 (Ino(acyl)-P)1 (Man)1. Dolichyl phosphate D-mannose + G00145 <=> Dolichyl phosphate + G00146 (R05919, EC 2.4.1.-). Catalysed by GPI mannosyltransferase 1 subunit M: pigm (117543651); GPI mannosyltransferase 1 subunit X: pigx (117555063).
5. (GlcN)1 (Ino(acyl)-P)1 (Man)1 <=> (GlcN)1 (Ino(acyl)-P)1 (Man)2. G00146 + Dolichyl phosphate D-mannose <=> G13128 + Dolichyl phosphate (R12350, EC 2.4.1.-). Catalysed by GPI mannosyltransferase 2: 117553734.
6. (GlcN)1 (Ino(acyl)-P)1 (Man)2 <=> (GlcN)1 (Ino(acyl)-P)1 (Man)2 (EtN)1 (P)1. G13128 + Phosphatidylethanolamine <=> G00148 + 1,2-Diacyl-sn-glycerol (R12351, EC 2.7.-.-). Catalysed by GPI ethanolamine phosphate transferase 1: pign (117551864).
7. (GlcN)1 (Ino(acyl)-P)1 (Man)2 (EtN)1 (P)1 => (GlcN)1 (Ino(acyl)-P)1 (Man)3 (EtN)1 (P)1. Dolichyl phosphate D-mannose + G00148 <=> Dolichyl phosphate + G00149 (R05922, EC 2.4.1.-). Catalysed by GPI mannosyltransferase 3: pigb (117533263).
8. (GlcN)1 (Ino(acyl)-P)1 (Man)3 (EtN)1 (P)1 => (GlcN)1 (Ino(acyl)-P)1 (Man)3 (EtN)2 (P)2. Phosphatidylethanolamine + G00149 <=> 1,2-Diacyl-sn-glycerol + G13044 (R08107, EC 2.7.-.-). Catalysed by GPI ethanolamine phosphate transferase 2/3 subunit F: pigf (117544810); GPI ethanolamine phosphate transferase 3 subunit O: pigo (117554901).
9. (GlcN)1 (Ino(acyl)-P)1 (Man)3 (EtN)2 (P)2 => (GlcN)1 (Ino(acyl)-P)1 (Man)3 (EtN)3 (P)3. Phosphatidylethanolamine + G13044 <=> 1,2-Diacyl-sn-glycerol + G13152 (R12702, EC 2.7.-.-). Catalysed by GPI ethanolamine phosphate transferase 2/3 subunit F: pigf; ethanolamine phosphate transferase 2 subunit G: pigg (117534712).

## Further reactions
* (GlcN)1 (Ino(acyl)-P)1 (Man)4 (EtN)1 (P)1 + Phosphatidylethanolamine => (GlcN)1 (Ino(acyl)-P)1 (Man)4 (EtN)2 (P)2. Phosphatidylethanolamine + G00140 <=> 1,2-Diacyl-sn-glycerol + G00141 (R05923, EC 2.7.-.-). Catalysed by GPI ethanolamine phosphate transferase 2/3 subunit F: pigf; GPI ethanolamine phosphate transferase 3 subunit O: pigo.
* (GlcN)1 (Ino(acyl)-P)1 (Man)4 (EtN)2 (P)2 + Phosphatidylethanolamine => (GlcN)1 (Ino(acyl)-P)1 (Man)4 (EtN)3 (P)3. Phosphatidylethanolamine + G00141 <=> 1,2-Diacyl-sn-glycerol + G00151 (R05924, EC 2.7.-.-). Catalysed by GPI ethanolamine phosphate transferase 2/3 subunit F: pigf; ethanolamine phosphate transferase 2 subunit G: pigg.
* C22972 => Hexadecanoic acid + C22966. C22972 + H2O <=> C22966 + Hexadecanoic acid (R12687, EC 3.-.-.-). Catalysed by GPI inositol-deacylase: pgap1.
* C22966 => C22967. C22966 + H2O <=> C22967 + Unsaturated fatty acid (R13395, EC 3.1.1.-). Catalysed by post-GPI attachment to proteins factor 3: pgap3.
* (GlcN)1 (Man)3 (EtN)2 (P)2 (protein)1 (Ino-P)1 => (GalNAc)1 (GlcN)1 (Man)3 (EtN)2 (P)2 (protein)1 (Ino-P)1. UDP-N-acetyl-D-galactosamine + G13046 <=> UDP + G13350 (R13390). Catalysed by post-GPI attachment to proteins factor 4: pgap4 (117553444).
* (GalNAc)1 (GlcN)1 (Man)3 (EtN)2 (P)2 (protein)1 (Ino-P)1 => (Gal)1 (GalNAc)1 (GlcN)1 (Man)3 (EtN)2 (P)2 (protein)1 (Ino-P)1. UDP-D-galactose + G13350 <=> UDP + G13351 (R13391, EC 2.4.1.62). Catalysed by ganglioside galactosyltransferase: b3galt4 (117543053).

## Other genes on the map
* gpaa1 (117558440): GPI-anchor transamidase subunit GAA1 [K05289]
* pigk (117540845): GPI-anchor transamidase subunit K [K05290]
* pigs (117535236): GPI-anchor transamidase subunit S [K05291]
* pigt (117541810): GPI-anchor transamidase subunit T [K05292]
* pigu (117542263): GPI-anchor transamidase subunit U [K05293]

## Modules complete in this genome
* GPI-anchor remodeling (M00983)
